# Epithelial cell signaling in Helicobacter pylori infection - Campylobacter helveticus
KEGG pathway chv05120
Organism: Campylobacter helveticus (Prokaryotes > Bacteria > Campylobacterota > Campylobacter)
The steps and any description are KEGG's general ones. This genome's genes are matched to them by orthology.
Class: Human Diseases > Infectious disease: bacterial

## Genes
  CHELV3228_b0022: type IV secretion system protein, ATPase VirB11 [K03196; EC 7.4.2.8]
  CHELV3228_1185: collagenase-like peptidase, U32 family [K08303; EC 3.4.-.-]
